A KEGG organism pathway
Organism: Verminephrobacter eiseniae (Prokaryotes > Bacteria > Betaproteobacteria > Verminephrobacter)
Genes are placed on KEGG's reference pathway by orthology. The organism may not use every step.

[Reactions]
* Geranoyl-CoA => 3-(4-Methylpent-3-en-1-yl)pent-2-enedioyl-CoA. ATP + Geranoyl-CoA + HCO3- <=> ADP + Orthophosphate + 3-(4-Methylpent-3-en-1-yl)pent-2-enedioyl-CoA (R03494, EC 6.4.1.5). Catalysed by geranyl-CoA carboxylase alpha subunit: Veis_1895, Veis_2415, Veis_4187; geranyl-CoA carboxylase beta subunit: Veis_1897, Veis_2413, Veis_4183.
* 3-(4-Methylpent-3-en-1-yl)pent-2-enedioyl-CoA => 3-Hydroxy-3-(4-methylpent-3-en-1-yl)glutaryl-CoA. 3-Hydroxy-3-(4-methylpent-3-en-1-yl)glutaryl-CoA <=> 3-(4-Methylpent-3-en-1-yl)pent-2-enedioyl-CoA + H2O (R03493, EC 4.2.1.57). Catalysed by isohexenylglutaconyl-CoA hydratase: Veis_2207, Veis_4192.
* 3-Hydroxy-3-(4-methylpent-3-en-1-yl)glutaryl-CoA => 7-Methyl-3-oxo-6-octenoyl-CoA. 3-Hydroxy-3-(4-methylpent-3-en-1-yl)glutaryl-CoA <=> 7-Methyl-3-oxo-6-octenoyl-CoA + Acetate (R08090, EC 4.1.3.4). Catalysed by hydroxymethylglutaryl-CoA lyase: Veis_0293, Veis_0514, Veis_3235.
* 7-Methyl-3-oxo-6-octenoyl-CoA => 5-Methylhex-4-enoyl-CoA. 7-Methyl-3-oxo-6-octenoyl-CoA + CoA <=> 5-Methylhex-4-enoyl-CoA + Acetyl-CoA (R08091, EC 2.3.1.16). Catalysed by acetyl-CoA acyltransferase: Veis_1791, Veis_4193, Veis_4960.
* (2E)-5-Methylhexa-2,4-dienoyl-CoA => 3-Hydroxy-5-methylhex-4-enoyl-CoA. (2E)-5-Methylhexa-2,4-dienoyl-CoA + H2O <=> 3-Hydroxy-5-methylhex-4-enoyl-CoA (R08093, EC 4.2.1.17). Catalysed by enoyl-CoA hydratase: Veis_0461; 3-hydroxyacyl-CoA dehydrogenase / enoyl-CoA hydratase / 3-hydroxybutyryl-CoA epimerase: Veis_4457.
* 3-Hydroxy-5-methylhex-4-enoyl-CoA => 5-Methyl-3-oxo-4-hexenoyl-CoA. 3-Hydroxy-5-methylhex-4-enoyl-CoA + NAD+ <=> 5-Methyl-3-oxo-4-hexenoyl-CoA + NADH + H+ (R08094, EC 1.1.1.35). Catalysed by 3-hydroxyacyl-CoA dehydrogenase / enoyl-CoA hydratase / 3-hydroxybutyryl-CoA epimerase: Veis_4457.
* 5-Methyl-3-oxo-4-hexenoyl-CoA => 3-Methylcrotonyl-CoA. 5-Methyl-3-oxo-4-hexenoyl-CoA + CoA <=> 3-Methylcrotonyl-CoA + Acetyl-CoA (R08095, EC 2.3.1.16). Catalysed by acetyl-CoA acyltransferase: Veis_1791, Veis_4193, Veis_4960.
* cis-2-Methyl-5-isopropylhexa-2,5-dienoyl-CoA => 3-Hydroxy-2,6-dimethyl-5-methylene-heptanoyl-CoA. cis-2-Methyl-5-isopropylhexa-2,5-dienoyl-CoA + H2O <=> 3-Hydroxy-2,6-dimethyl-5-methylene-heptanoyl-CoA (R06411, EC 4.2.1.17). Catalysed by enoyl-CoA hydratase: Veis_0461; 3-hydroxyacyl-CoA dehydrogenase / enoyl-CoA hydratase / 3-hydroxybutyryl-CoA epimerase: Veis_4457.
* trans-2-Methyl-5-isopropylhexa-2,5-dienoyl-CoA => 3-Hydroxy-2,6-dimethyl-5-methylene-heptanoyl-CoA. trans-2-Methyl-5-isopropylhexa-2,5-dienoyl-CoA + H2O <=> 3-Hydroxy-2,6-dimethyl-5-methylene-heptanoyl-CoA (R06412, EC 4.2.1.17). Catalysed by enoyl-CoA hydratase: Veis_0461; 3-hydroxyacyl-CoA dehydrogenase / enoyl-CoA hydratase / 3-hydroxybutyryl-CoA epimerase: Veis_4457.
* Links (R)-(+)-Citronellal and Citronellate. (R)-(+)-Citronellal + NAD+ + H2O <=> Citronellate + NADH + H+ (R08087, EC 1.2.1.-). Catalysed by citronellol/citronellal dehydrogenase: Veis_2211.
* Citronellyl-CoA => Geranoyl-CoA. Citronellyl-CoA + Acceptor <=> Geranoyl-CoA + Reduced acceptor (R08089, EC 1.3.99.-). Catalysed by citronellyl-CoA dehydrogenase: Veis_1896, Veis_2414, Veis_4186.
* Links (S)-(-)-Citronellal and Citronellate. (S)-(-)-Citronellal + NAD+ + H2O <=> Citronellate + NADH + H+ (R08096, EC 1.2.1.-). Catalysed by citronellol/citronellal dehydrogenase: Veis_2211.
* Links beta-Citronellol and (R)-(+)-Citronellal. beta-Citronellol + NAD+ <=> (R)-(+)-Citronellal + NADH + H+ (R10125, EC 1.1.1.-). Catalysed by citronellol/citronellal dehydrogenase: Veis_2211.
* Links (-)-Citronellol and (S)-(-)-Citronellal. (-)-Citronellol + NAD+ <=> (S)-(-)-Citronellal + NADH + H+ (R10126, EC 1.1.1.-). Catalysed by citronellol/citronellal dehydrogenase: Veis_2211.

Name of this pathway: Pinene, camphor and geraniol degradation - Verminephrobacter eiseniae
KEGG pathway vei00907
Class: Metabolism > Metabolism of terpenoids and polyketides
